Pathway: Ubiquinone and other terpenoid-quinone biosynthesis - Kushneria phosphatilytica
KEGG pathway kuy00130
Organism: Kushneria phosphatilytica (Prokaryotes > Bacteria > other Gammaproteobacteria > Kushneria)
Derived from the reference map by orthology, which does not show that the pathway is active here.
Class: Metabolism > Metabolism of cofactors and vitamins

Ubiquinone (UQ), also called coenzyme Q, and plastoquinone (PQ) are electron carriers in oxidative phosphorylation and photosynthesis, respectively. The quinoid nucleus of ubiquinone is derived from the shikimate pathway; 4-hydroxybenzoate is directly formed from chorismate in bacteria, while it can be formed from either chorismate or tyrosine in yeast. The following biosynthesis of terpenoid moiety involves reactions of prenylation, decarboxylation, and three hydroxylations alternating with three methylations. The order of these reactions are somewhat different between bacteria and yeast. Phylloquinone (vitamin K1), menaquinone (vitamin K2), and tocopherol (vitamin E) are fat-soluble vitamins. Phylloquinone is a compound present in all photosynthetic plants serving as a cofactor for photosystem I-mediated electron transport. Menaquinone is an obligatory component of the electron-transfer pathway in bacteria.

Ubiquinone biosynthesis, prokaryotes, chorismate (+ polyprenyl-PP) => ubiquinol (module M00117, complete in this genome):
1) Chorismate <=> 4-Hydroxybenzoate. 4-Hydroxybenzoate + Pyruvate <=> Chorismate (R01302, EC 4.1.3.40). Catalysed by chorismate lyase: FY550_16485.
2) 4-Hydroxybenzoate + all-trans-Polyprenyl diphosphate => 4-Hydroxy-3-polyprenylbenzoate. all-trans-Polyprenyl diphosphate + 4-Hydroxybenzoate <=> 4-Hydroxy-3-polyprenylbenzoate + Diphosphate (R05000, EC 2.5.1.39). Catalysed by 4-hydroxybenzoate polyprenyltransferase: FY550_16490.
3) 4-Hydroxy-3-polyprenylbenzoate => 2-Polyprenylphenol. 2-Polyprenylphenol + CO2 <=> 4-Hydroxy-3-polyprenylbenzoate (R04985, EC 4.1.1.98). Catalysed by 4-hydroxy-3-polyprenylbenzoate decarboxylase: ubiD (FY550_12980); flavin prenyltransferase: FY550_15890.
4) 2-Polyprenylphenol => 2-Polyprenyl-6-hydroxyphenol. 2-Polyprenylphenol + NADPH + H+ + Oxygen <=> 2-Polyprenyl-6-hydroxyphenol + NADP+ + H2O (R08768, EC 1.14.13.240). Catalysed by 2-polyprenylphenol 6-hydroxylase: FY550_00230.
5) 2-Polyprenyl-6-hydroxyphenol => 2-Polyprenyl-6-methoxyphenol. 2-Polyprenyl-6-hydroxyphenol + S-Adenosyl-L-methionine <=> 2-Polyprenyl-6-methoxyphenol + S-Adenosyl-L-homocysteine (R08769, EC 2.1.1.222). Catalysed by 2-polyprenyl-6-hydroxyphenyl methylase / 3-demethylubiquinone-9 3-methyltransferase: ubiG (FY550_08245).
6) 2-Polyprenyl-6-methoxyphenol => 2-Methoxy-6-all-trans-polyprenyl-1,4-benzoquinol. 2-Polyprenyl-6-methoxyphenol + Oxygen <=> 2-Methoxy-6-all-trans-polyprenyl-1,4-benzoquinol + H2O (R12658, EC 1.14.13.-). Catalysed by 2-octaprenyl-6-methoxyphenol hydroxylase: ubiH (FY550_00225).
7) 2-Methoxy-6-all-trans-polyprenyl-1,4-benzoquinol => 5-Methoxy-2-methyl-3-(all-trans-polyprenyl)benzene-1,4-diol. S-Adenosyl-L-methionine + 2-Methoxy-6-all-trans-polyprenyl-1,4-benzoquinol <=> S-Adenosyl-L-homocysteine + 5-Methoxy-2-methyl-3-(all-trans-polyprenyl)benzene-1,4-diol (R09737, EC 2.1.1.201). Catalysed by demethylmenaquinone methyltransferase / 2-methoxy-6-polyprenyl-1,4-benzoquinol methylase: ubiE (FY550_12910).
8) 5-Methoxy-2-methyl-3-(all-trans-polyprenyl)benzene-1,4-diol => 3-Demethylubiquinol. 5-Methoxy-2-methyl-3-(all-trans-polyprenyl)benzene-1,4-diol + Reduced acceptor + Oxygen <=> 3-Demethylubiquinol + Acceptor + H2O (R12067, EC 1.14.99.60). Catalysed by 3-demethoxyubiquinol 3-hydroxylase: FY550_00110; 3-demethoxyubiquinol 3-hydroxylase: coq7 (FY550_05130).
9) 3-Demethylubiquinol => Ubiquinol. S-Adenosyl-L-methionine + 3-Demethylubiquinol <=> S-Adenosyl-L-homocysteine + Ubiquinol (R12657, EC 2.1.1.64). Catalysed by 2-polyprenyl-6-hydroxyphenyl methylase / 3-demethylubiquinone-9 3-methyltransferase: ubiG.

Further reactions:
* Demethylmenaquinol => Menaquinol. Demethylmenaquinol + S-Adenosyl-L-methionine <=> Menaquinol + S-Adenosyl-L-homocysteine (R09736, EC 2.1.1.163). Catalysed by demethylmenaquinone methyltransferase / 2-methoxy-6-polyprenyl-1,4-benzoquinol methylase: ubiE.
* Phylloquinone => Phylloquinol. Phylloquinone + NADH + H+ <=> Phylloquinol + NAD+ (R03816, EC 1.6.5.2). Catalysed by NAD(P)H dehydrogenase (quinone): FY550_04410, wrbA (FY550_08095), wrbA (FY550_15475).
* Links 2-Polyprenyl-3-methyl-6-methoxy-1,4-benzoquinone and 2-Polyprenyl-3-methyl-5-hydroxy-6-methoxy-1,4-benzoquinone. 2-Polyprenyl-3-methyl-6-methoxy-1,4-benzoquinone + Reduced acceptor + Oxygen <=> 2-Polyprenyl-3-methyl-5-hydroxy-6-methoxy-1,4-benzoquinone + Acceptor + H2O (R08775, EC 1.14.13.-). Catalysed by 3-demethoxyubiquinol 3-hydroxylase: FY550_00110; 3-demethoxyubiquinol 3-hydroxylase: coq7.
* Menaquinone => Menaquinol. Menaquinone + H+ + NADH <=> Menaquinol + NAD+ (R02964, EC 1.6.5.2). Catalysed by NAD(P)H dehydrogenase (quinone): FY550_04410, wrbA.
* 2-Polyprenyl-6-methoxyphenol + Oxygen <=> 2-Polyprenyl-6-methoxy-1,4-benzoquinone + H2O (R08773, EC 1.14.13.-). Catalysed by 2-octaprenyl-6-methoxyphenol hydroxylase: ubiH.
* 2-Polyprenyl-6-methoxy-1,4-benzoquinone + S-Adenosyl-L-methionine <=> 2-Polyprenyl-3-methyl-6-methoxy-1,4-benzoquinone + S-Adenosyl-L-homocysteine (R08774). Catalysed by demethylmenaquinone methyltransferase / 2-methoxy-6-polyprenyl-1,4-benzoquinol methylase: ubiE.

Modules complete in this genome:
* Ubiquinone biosynthesis, prokaryotes, chorismate (+ polyprenyl-PP) => ubiquinol (M00117)
